Organism: Phocaeicola salanitronis DSM 18170. Proteins placed by automatic annotation (unreviewed entries).

Sub-pathway: dUMP from dCTP (dUTP route)
Step 2 of 2: dUTP diphosphatase (EC 3.6.1.23). Genes: dut (Bacsa_1919, F0R2E6)
  dUTP + H2O = dUMP + diphosphate + H(+) [RHEA:10248]

Pathway: dUMP biosynthesis (pyrimidine metabolism) in Phocaeicola salanitronis DSM 18170.
